# Vesicle trafficking > post-Golgi trafficking > target membrane fusion > membrane fusion complexes > Qa-type SNARE components > SYP4-group component

Organism: Oropetium thomaeum
Source: MapMan bin assignment (PLAZA 5.0)

Genes assigned to this bin (1):
- Ot_Chr10_g16935

Identifier: 22.3.5.1.1.4
Parent bin: Vesicle trafficking > post-Golgi trafficking > target membrane fusion > membrane fusion complexes > Qa-type SNARE components
